Alanine, aspartate and glutamate metabolism in Methanoregula formicica SMSP
Subsystem of KBase model GCF_000327485.1, a genome-scale metabolic model of Methanoregula formicica SMSP. It holds 9 reactions and 12 genes.
The model file names no subsystems; reactions are grouped by the subsystem or pathway that their identifiers have in BiGG, VMH, KEGG or MetaCyc, so a group may be only a fragment of its pathway.

reaction | equation | compartment | EC | gene rule | PMID
rxn01434_c0: L-Citrulline:L-aspartate ligase (AMP-forming) | ATP + L-Aspartate + Citrulline ⇌ PPi + AMP + 2 H+ + L-Argininosuccinate | cytosol | 6.3.4.5 | METFOR_RS10335 | -
rxn00802_c0: 2-(Nomega-L-arginino)succinate arginine-lyase (fumarate-forming) | L-Argininosuccinate ⇌ L-Arginine + Fumarate | cytosol | 4.3.2.1 | argH [METFOR_RS11760] | -
rxn00416_c0: L-aspartate:L-glutamine amido-ligase (AMP-forming) | H2O + ATP + L-Aspartate + L-Glutamine → PPi + AMP + L-Glutamate + 2 H+ + L-Asparagine | cytosol | 6.3.5.4 | METFOR_RS10435 | -
rxn00555_c0: L-glutamine:D-fructose-6-phosphate isomerase (deaminating) | L-Glutamine + D-fructose-6-phosphate ⇌ L-Glutamate + D-Glucosamine phosphate | cytosol | 2.6.1.16 | glmS [METFOR_RS13960] | -
rxn00187_c0: L-Glutamate:ammonia ligase (ADP-forming) | ATP + NH3 + L-Glutamate → ADP + Phosphate + L-Glutamine + H+ | cytosol | 6.3.1.2 | glnA [METFOR_RS05950] and glnA [METFOR_RS06085] | -
rxn00189_c0: L-Glutamine amidohydrolase | H2O + L-Glutamine → NH3 + L-Glutamate | cytosol | 3.5.1.2, 3.5.1.38, 6.3.5.4 | METFOR_RS02145 | -
rxn00184_c0: L-Glutamate:NADP+ oxidoreductase (deaminating) | H2O + NADP + L-Glutamate ⇌ NADPH + NH3 + 2-Oxoglutarate + H+ | cytosol | 1.4.1.3, 1.4.1.4 | gdhA [METFOR_RS06115] | -
rxn00260_c0: L-Aspartate:2-oxoglutarate aminotransferase | 2-Oxoglutarate + L-Aspartate ⇌ L-Glutamate + Oxaloacetate | cytosol | 2.6.1.1 | METFOR_RS08045 and METFOR_RS00890 and METFOR_RS07140 and METFOR_RS00565 | -
rxn00085_c0: L-Glutamate:NADP+ oxidoreductase (transaminating) | NADP + 2 L-Glutamate ⇌ NADPH + 2-Oxoglutarate + L-Glutamine + H+ | cytosol | 1.4.1.13 | METFOR_RS06075 | -

Genes: METFOR_RS10435, argH, glmS, glnA, METFOR_RS02145, gdhA, METFOR_RS08045, METFOR_RS00890, METFOR_RS07140, METFOR_RS00565, METFOR_RS10335, METFOR_RS06075